Stachyose biosynthesis

Organism: Juglans regia
Source: Plant Reactome R-JRE-1119417; GO: stachyose biosynthetic process (GO:0033532)

Inferred computationally, by protein orthology, from the curated rice pathway; names of forms and residue numbers follow that pathway's proteins.

Part of: Carbohydrate metabolism

Steps in order:

Reaction 1: Galactinol--sucrose galactosyltransferase
Reaction: galactinol + Suc → myo-inositol + raffinose
Takes place in: cytosol
Catalyst: Homologues of raffinose synthase (LOC_OS01G07530.1), galactinol-sucrose galactosyltransferase activity (EC 2.4.1.82)
Where:
  galactinol = alpha-D-galactosyl-(1->3)-1D-myo-inositol
  Suc = sucrose
  Homologues of raffinose synthase (LOC_OS01G07530.1) = any of LOC109007245, Jr10_03510
Leads to: step 2

Reaction 2: stachyose synthase
Reaction: galactinol + raffinose → myo-inositol + stachyose
Takes place in: cytosol
Catalyst: Homologues of stachyose synthetase (LOC_Os07g10840), hydrolase activity, hydrolyzing O-glycosyl compounds (EC 3.2.1)
Where:
  Homologues of stachyose synthetase (LOC_Os07g10840) = any of LOC109022202, Jr03_04510, Jr03_04500

Participating genes (5): Jr03_04500, Jr03_04510, Jr10_03510, LOC109007245, LOC109022202